One subsystem of EMBL GEMs Kozakia baliensis DSM 14400, a genome-scale metabolic model of Kozakia baliensis DSM 14400: 4 reactions and 2 genes.
The model file names no subsystems; reactions are grouped by the subsystem or pathway that their identifiers have in BiGG, VMH, KEGG or MetaCyc, so a group may be only a fragment of its pathway.

- Allantoin [extracellular space] + H+ [extracellular space] <=> Allantoin [cytosol] + H+ [cytosol]. Allantoin transport in via proton symport, encoded by WP_070402184.1.
- ATP + Deoxyadenosine => ADP + DAMP + H+ in the cytosol. Deoxyadenosine kinase (EC 2.7.1.76), no gene assigned.
- ATP + Deoxyguanosine => ADP + DGMP + H+ in the cytosol. Deoxyguanosine kinase (EC 2.7.1.113, 2.7.1.145, 2.7.1.74), no gene assigned.
- Guanosine + H2O => Guanine + D-Ribose in the cytosol. Gnnuc (EC 3.2.2.8), encoded by WP_070403368.1.

Subsystem: Purine metabolism